One subsystem of Path2Models BMID000000142220, a genome-scale metabolic model of Octadecabacter antarcticus 307: 14 reactions and 16 genes.
The model assigns no subsystems; reactions are grouped by the KEGG pathway of their KEGG reaction, so a group may be only a fragment of its pathway. Arrows are two-way because the pipeline did not curate directions.

reaction | equation | compartment | EC | gene rule | PMID
Phenylacetate:CoA ligase | diphosphate(3-) + AMP + phenylacetyl-CoA(4-) ⇌ CoA + ATP + phenylacetate | intracellular | 6.2.1.-, 6.2.1.30 | OAN307_c33960 | -
L-Phenylalanine:2-oxoglutarate aminotransferase | 2-oxoglutarate + L-phenylalanine ⇌ keto-phenylpyruvate + L-glutamate | intracellular | 2.6.1.1, 2.6.1.24, 2.6.1.42, 2.6.1.5, 2.6.1.57, 2.6.1.58, 2.6.1.60, 2.6.1.7, 2.6.1.9 | OAN307_c05340 or OAN307_c34540 or OAN307_c40610 or OAN307_c15610 | -
Phenylpyruvate:oxygen oxidoreductase (hydroxylating,decarboxylating) | CO(2) + (2-hydroxyphenyl)acetate ⇌ keto-phenylpyruvate + dioxygen | intracellular | 1.13.11.27 | OAN307_c31300 | -
L-Phenylalanine:oxygen 2-oxidoreductase (decarboxylating) | dioxygen + L-phenylalanine ⇌ CO(2) + 2-phenylacetamide | intracellular | 1.11.1.21, 1.11.1.7 | OAN307_c13670 or OAN307_c24530 | -
L-Phenylalanine:oxygen oxidoreductase (deaminating) | H2O + dioxygen + L-phenylalanine ⇌ NH4(+) + keto-phenylpyruvate + hydrogen peroxide | intracellular | 1.4.3.2 | OAN307_c05340 or OAN307_c15610 or OAN307_c34540 or OAN307_c40610 | -
D-phenylalanine:acceptor oxidoreductase (deaminating) | H2O + D-phenylalanine zwitterion + an oxidized electron acceptor ⇌ NH4(+) + keto-phenylpyruvate + AH2 | intracellular | 1.4.99.1 | OAN307_c24870 or OAN307_c33160 | -
L-phenylalanine:NAD+ oxidoreductase (deaminating) | H2O + NAD(+) + L-phenylalanine ⇌ H(+) + NADH(2-) + NH4(+) + keto-phenylpyruvate | intracellular | 1.4.1.20, 1.4.1.9 | OAN307_c05340 or OAN307_c15610 or OAN307_c34540 or OAN307_c40610 | -
(S)-3-hydroxyacyl-CoA:NAD+ oxidoreductase | H(+) + NADH(2-) + 3-oxoadipyl-CoA(5-) ⇌ 3-hydroxyadipyl-CoA + NAD(+) | intracellular | 1.1.1.157, 1.1.1.35 | OAN307_c03190 or OAN307_c36930 | -
(3S)-3-hydroxyacyl-CoA hydro-lyase | H2O + 2,3-didehydroadipoyl-CoA ⇌ 3-hydroxyadipyl-CoA | intracellular | 4.2.1.17 | OAN307_c36930 | -
D-Phenylalanine:2-oxoglutarate aminotransferase | 2-oxoglutarate + D-phenylalanine zwitterion ⇌ keto-phenylpyruvate + D-glutamate | intracellular | 2.6.1.21 | OAN307_c02250 | -
L-phenylalanine:pyruvate aminotransferase | pyruvate + L-phenylalanine ⇌ keto-phenylpyruvate + L-alanine zwitterion | intracellular | 2.6.1.58 | OAN307_c05340 or OAN307_c15610 or OAN307_c34540 or OAN307_c40610 | -
N-Benzoylglycine amidohydrolase | benzoate + glycine ⇌ N-benzoylglycine + H2O | intracellular | 3.5.1.32 | OAN307_c12580 or OAN307_c27290 | -
2-(1,2-epoxy-1,2-dihydrophenyl)acetyl-CoA isomerase | oxepin-CoA ⇌ 2-(1,2-epoxy-1,2-dihydrophenyl)acetyl-CoA | intracellular | 5.3.3.18 | OAN307_c22020 | -
R09839 | CoA + 3-oxo-5,6-dehydrosuberyl-CoA ⇌ acetyl-CoA(4-) + 2,3-didehydroadipoyl-CoA | intracellular | - | OAN307_c22020 | -

Genes: OAN307_c33960, OAN307_c31300, OAN307_c05340, OAN307_c34540, OAN307_c40610, OAN307_c15610, OAN307_c02250, OAN307_c24870, OAN307_c33160, OAN307_c12580, OAN307_c27290, OAN307_c13670, OAN307_c24530, OAN307_c22020, OAN307_c03190, OAN307_c36930

Subsystem: Phenylalanine metabolism